Oxidative phosphorylation in Cairina moschata

Class: Energy metabolism. Proteins placed by automatic annotation (unreviewed entries).

Member: cytochrome-c oxidase (EC 7.1.1.9). Genes: COX1 (B3GT94), COI (A0A0K1Z5X4)
  4 Fe(II)-[cytochrome c] + O2 + 8 H(+)(in) = 4 Fe(III)-[cytochrome c] + 2 H2O + 4 H(+)(out) [RHEA:11436]
Other members. Genes: ENSCMMG00000001669.1 (A0A8C3B8S1), ENSCMMG00000003639.1 (A0A8C3BK36), ENSCMMG00000009768.1 (A0A8C3C358), ENSCMMG00000009277.1 (A0A8C3C3H6), ENSCMMG00000013293.1 (A0A8C3CGY7), ENSCMMG00000014594.1 (A0A8C3CM70), ENSCMMG00000014541.1 (A0A8C3CR96), ENSCMMG00000017484.1 (A0A8C3CZZ9), ENSCMMG00000009675.1 (A0A8C3GK02)
